Exchange and demand reactions in Tenuibacillus multivorans CGMCC 1 3442
Subsystem of EMBL GEMs Tenuibacillus multivorans CGMCC 1 3442, a genome-scale metabolic model of Tenuibacillus multivorans CGMCC 1 3442. It holds 157 reactions.

Boundary reactions, extracellular space, both ways: (S)-Propane-1,2-diol; D-Glucose; H2O; H+; 2-Phosphoglycolate; L-Leucine; 3-Methylbutanoic acid; 4-Aminobenzoate; 4-Hydroxybenzaldehyde; 4-Hydroxybenzoate; L-Alanine; Chloride; 5-Methylthio-D-ribose; Dextrin; L-Arabinose; L Arabinitol; 4-Aminobutanoate; Acetoacetate; Acetaldehyde; Acetate; Choline; Phosphate; R Acetoin; Adenosine; Ammonium; Agmatine; L-Malate; D-Alanyl-D-alanine; D-Alanine; L-Glutamine; Glycine; L-Serine; L-Threonine; L-Arginine; Cys-Gly; N-Acetyl-D-glucosamine(anhydrous)N-Acetylmuramic acid; D Arabinose; Fe3+; L-Lysine; Ornithine; L-Phenylalanine; Potassium; L-Proline; Beta-Alanine; Methanol; Butyrate (n-C4:0); Benzaldehyde; Benzoate; Calcium; 1,5-Diaminopentane; Choline sulfate; Chorismate; Citrate; Magnesium; Mn2+; Co2+; Zinc; Succinate; Formate; Oxalate; CO2; L-Carnitine; Cu2+; O2; L-Glutamate; Cytidine; Deoxyadenosine; Decanoate (n-C10:0); Deoxycytidine; Dodecanoate (n-C12:0); 2-Dehydro-3-deoxy-D-gluconate; D-Lactate; Deoxyribose; D-Serine; Deoxyuridine; Outer Membrane Cytochrome c type oxidized (low potential); Outer Membrane Cytochrome c type reduced 1(low potential); Hexadecanoate (n-C16:0); Hexadecenoate (n-C16:1); Ethanolamine; Ethanol; H2; Fe2+; Folate; Fumarate; D-Galactonate; Galactitol; Reduced glutathione; D-Gluconate; D Gluconate; D-Glucuronate; Glycerol 3-phosphate; D-Glyceraldehyde; Glycine betaine; Glycerol; Oxidized glutathione; Hydrogen peroxide; Guanine; Hydrogen sulfide; Protoheme; Hexanesulfonate; L-Histidine; 4-Hydroxyphenylacetate; Hypoxanthine; Hexanoate (n-C6:0); Taurine; Isocitrate; L-Isoleucine; Myo-Inositol; L-Lactate; Maltoheptaose; Two linked disacharide pentapeptide murein units (uncrosslinked, middle of chain); Two disacharide linked murein units, pentapeptide crosslinked tetrapeptide (A2pm->D-ala) (middle of chain); Two disacharide linked murein units, pentapeptide corsslinked tripeptide (A2pm->A2pm) (middle of chain); Three linked disacharide pentapeptide murein units (uncrosslinked, middle of chain); Three disacharide linked murein units (pentapeptide crosslinked tetrapeptide (A2pm->D-ala) tetrapeptide corsslinked tetrapeptide (A2pm->D-ala)) (middle of chain); Two disacharide linked murein units, tetrapeptide corsslinked tetrapeptide (A2pm->D-ala) (middle of chain); Three disacharide linked murein units (tetrapeptide crosslinked tetrapeptide (A2pm->D-ala) & tetrapeptide corsslinked tetrapeptide (A2pm->D-ala)) (middle of chain); Two linked disacharide pentapeptide and tetrapeptide murein units (uncrosslinked, middle of chain); Two linked disacharide tetrapeptide murein units (uncrosslinked, middle of chain); Two linked disacharide tetrapeptide and tripeptide murein units (uncrosslinked, middle of chain); Two linked disacharide pentapeptide and tripeptide murein units (uncrosslinked, middle of chain); L-Methionine; L Methionine S oxide; Undecaprenyl-diphospho-N-acetylmuramoyl-(N-acetylglucosamine)-L-ala-D-glu-meso-2,6-diaminopimeloyl-D-ala-D-ala; Undecaprenyl diphosphate; Nitrite; Nitrate; Uridine; Octanoate (n-C8:0); Phenylacetic acid; (R)-Pantothenate; Propionate (n-C3:0); L-Prolinylglycine; Putrescine; Pyruvate; Sulfate; Urate; L-Tryptophan; L-Tyrosine; L-Valine; Raffinose; Ribitol; Spermidine; Urea; D-Ribose; D-Sorbitol; Sulfur; Thymidine; Toluene.

Boundary reactions, extracellular space, both ways: Trehalose; Uracil; L-Xylulose.

Boundary reactions, cytosol, leaves the system: 4-Hydroxy-benzyl alcohol; 5'-deoxyribose; Lipoate (protein bound); (2R,4S)-2-methyl-2,3,3,4-tetrahydroxytetrahydrofuran.